N-acetylneuraminate degradation in Pandion haliaetus

Class: Amino-sugar metabolism. Proteins placed by automatic annotation (unreviewed entries).

Sub-pathway: D-fructose 6-phosphate from N-acetylneuraminate
Step 4 of 5: N-acetylglucosamine-6-phosphate deacetylase (EC 3.5.1.25). Genes: Amdhd2 (PANHAL_R11148, A0A7L2WV24)
  N-acetyl-D-glucosamine 6-phosphate + H2O = D-glucosamine 6-phosphate + acetate [RHEA:22936]
